Organism: Chlamydomonas reinhardtii
Source: MapMan bin assignment (PLAZA 5.0)

Genes assigned to this bin (1):
- CHLRE_01g045903v5 (uncharacterized protein)

MapMan bin: Lipid metabolism > glycerolipid biosynthesis > triacylglycerol > acyl-CoA:diacylglycerol acyltransferase activities > acyl-CoA:diacylglycerol acyltransferase (DGAT1)
Identifier: 5.2.3.1.1
Parent bin: Lipid metabolism > glycerolipid biosynthesis > triacylglycerol > acyl-CoA:diacylglycerol acyltransferase activities
